A KEGG organism pathway
Organism: Chamaea fasciata (wrentit) (Eukaryotes > Animals > Birds > Passeriformes)
The steps and any description are KEGG's general ones. This genome's genes are matched to them by orthology.
Only part of this genome's gene assignments is listed here.

## Reactions
* L-Cysteine => 3-Sulfino-L-alanine. L-Cysteine + Oxygen <=> 3-Sulfino-L-alanine (R00893, EC 1.13.11.20). Catalysed by cysteine dioxygenase: CDO1 (136288337).
* L-Cysteate => Taurine. L-Cysteate <=> Taurine + CO2 (R01682, EC 4.1.1.15). Catalysed by glutamate decarboxylase: GAD1 (136293323), GAD2 (136298482).
* Taurine => 5-L-Glutamyl-taurine. (5-L-Glutamyl)-peptide + Taurine <=> Peptide + 5-L-Glutamyl-taurine (R01687, EC 2.3.2.2). Catalysed by gamma-glutamyltranspeptidase / glutathione hydrolase: GGT7 (136298285); gamma-glutamyltranspeptidase / glutathione hydrolase / leukotriene-C4 hydrolase: GGT1 (136298776), GGT5 (136298842).
* 3-Sulfino-L-alanine => Hypotaurine. 3-Sulfino-L-alanine <=> Hypotaurine + CO2 (R02466, EC 4.1.1.15). Catalysed by glutamate decarboxylase: GAD1, GAD2.
* Hypotaurine => Taurine. Hypotaurine + NADPH + H+ + Oxygen <=> Taurine + NADP+ + H2O (R12959, EC 1.8.1.-). Catalysed by dimethylaniline monooxygenase (N-oxide forming) / hypotaurine monooxygenase: 136294374.
* Cysteamine => Hypotaurine. Cysteamine + Oxygen <=> Hypotaurine (R02467, EC 1.13.11.19). Catalysed by cysteamine dioxygenase: ADO (136294160).

The pathway described above: Taurine and hypotaurine metabolism - Chamaea fasciata (wrentit)
KEGG pathway cfai00430
Class: Metabolism > Metabolism of other amino acids
